N-acetylneuraminate degradation in Halanaerobium saccharolyticum subsp. saccharolyticum DSM 6643

Class: Amino-sugar metabolism. Proteins placed by automatic annotation (unreviewed entries).

Sub-pathway: D-fructose 6-phosphate from N-acetylneuraminate
Step 5 of 5: glucosamine-6-phosphate deaminase (EC 3.5.99.6). Genes: nagB (HSACCH_02100, M5EGG0)
  alpha-D-glucosamine 6-phosphate + H2O = beta-D-fructose 6-phosphate + NH4(+) [RHEA:12172]
